A KEGG organism pathway
Organism: Methyloraptor flagellatus (Prokaryotes > Bacteria > Alphaproteobacteria > Methyloraptor)
The steps and any description are KEGG's general ones. This genome's genes are matched to them by orthology.
Only part of this genome's gene assignments is listed here.

## Reaction sequence 1
1) L-Methionine => S-Adenosyl-L-methionine. Orthophosphate + Diphosphate + S-Adenosyl-L-methionine <=> ATP + L-Methionine + H2O (R00177, EC 2.5.1.6). Catalysed by S-adenosylmethionine synthetase: metK (ABS361_17960).
2) S-Adenosyl-L-methionine => S-Adenosyl-L-homocysteine. S-Adenosyl-L-methionine + DNA cytosine <=> S-Adenosyl-L-homocysteine + 5-Methylcytosine in DNA (R04858, EC 2.1.1.37). Catalysed by DNA (cytosine-5)-methyltransferase 1: dcm (ABS361_02080).
3) S-Adenosyl-L-homocysteine => L-Homocysteine. S-Adenosyl-L-homocysteine + H2O <=> Adenosine + L-Homocysteine (R00192, EC 3.13.2.1). Catalysed by adenosylhomocysteinase: ahcY (ABS361_15565).
4) L-Serine + L-Homocysteine => L-Cystathionine. L-Serine + L-Homocysteine <=> L-Cystathionine + H2O (R01290, EC 4.2.1.22). Catalysed by cystathionine beta-synthase: ABS361_05490.

## Further reactions
5'-Methylthioadenosine => S-Methyl-5-thio-D-ribose 1-phosphate. 5'-Methylthioadenosine + Orthophosphate <=> Adenine + S-Methyl-5-thio-D-ribose 1-phosphate (R01402, EC 2.4.2.28). Catalysed by purine-nucleoside/S-methyl-5'-thioadenosine phosphorylase / adenosine deaminase: pgeF (ABS361_02140).
S-Methyl-5-thio-D-ribose 1-phosphate <=> S-Methyl-5-thio-D-ribulose 1-phosphate (R04420, EC 5.3.1.23). Catalysed by methylthioribose-1-phosphate isomerase: mtnA (ABS361_10670).
4-Phospho-L-aspartate => L-Aspartate 4-semialdehyde. L-Aspartate 4-semialdehyde + Orthophosphate + NADP+ <=> 4-Phospho-L-aspartate + NADPH + H+ (R02291, EC 1.2.1.11). Catalysed by aspartate-semialdehyde dehydrogenase: ABS361_19945.
L-Cystathionine => L-Homocysteine. L-Cystathionine + H2O <=> L-Homocysteine + Ammonia + Pyruvate (R01286, EC 4.4.1.13). Catalysed by cysteine-S-conjugate beta-lyase: metC (ABS361_07740).
L-Serine <=> O-Acetyl-L-serine. L-Serine + Acetyl-CoA <=> O-Acetyl-L-serine + CoA (R00586, EC 2.3.1.30). Catalysed by serine O-acetyltransferase: cysE (ABS361_04190), cysE (ABS361_09610), cysE (ABS361_11395).
2-Oxobutanoate <=> (S)-2-Aminobutanoate. (S)-2-Aminobutanoate + 2-Oxoglutarate <=> 2-Oxobutanoate + L-Glutamate (R10991, EC 2.6.1.42). Catalysed by branched-chain amino acid aminotransferase: ABS361_02185.
O-Succinyl-L-homoserine => L-Homocysteine. O-Succinyl-L-homoserine + Hydrogen sulfide <=> L-Homocysteine + Succinate (R01288, EC 2.5.1.-). Catalysed by O-succinylhomoserine sulfhydrylase: ABS361_14550.
L-Cysteine <=> Pyruvate. L-Cysteine + H2O <=> Hydrogen sulfide + Pyruvate + Ammonia (R00782, EC 4.4.1.13). Catalysed by cysteine-S-conjugate beta-lyase: metC.
Mercaptopyruvate => Pyruvate. Mercaptopyruvate + Thioredoxin <=> Hydrogen sulfide + Pyruvate + Thioredoxin disulfide (R03105, EC 2.8.1.2). Catalysed by thiosulfate/3-mercaptopyruvate sulfurtransferase: sseA (ABS361_07705).
L-Cystine => Thiocysteine. L-Cystine + H2O <=> Pyruvate + Ammonia + Thiocysteine (R02408, EC 4.4.1.13). Catalysed by cysteine-S-conjugate beta-lyase: metC.
3-Phosphonooxypyruvate <=> 3-Phospho-D-glycerate. 3-Phospho-D-glycerate + NAD+ <=> 3-Phosphonooxypyruvate + NADH + H+ (R01513, EC 1.1.1.95). Catalysed by D-3-phosphoglycerate dehydrogenase / 2-oxoglutarate reductase: serA (ABS361_00605).
(2R)-3-Sulfolactate <=> 3-Sulfopyruvate. (2R)-3-Sulfolactate + NAD+ <=> 3-Sulfopyruvate + NADH + H+ (R07136, EC 1.1.1.37). Catalysed by malate dehydrogenase: mdh (ABS361_20235).

The pathway described above: Cysteine and methionine metabolism - Methyloraptor flagellatus
KEGG pathway mflg00270
Class: Metabolism > Amino acid metabolism

Cysteine and methionine are sulfur-containing amino acids. Cysteine is synthesized from serine through different pathways in different organism groups. In bacteria and plants, cysteine is converted from serine (via acetylserine) by transfer of hydrogen sulfide. In animals, methionine-derived homocysteine is used as sulfur source and its condensation product with serine (cystathionine) is converted to cysteine. Cysteine is metabolized to pyruvate in multiple routes. Methionine is an essential amino acid, which animals cannot synthesize. In bacteria and plants, methionine is synthesized from aspartate. S-Adenosylmethionine (SAM), synthesized from methionine and ATP, is a methyl group donor in many important transfer reactions including DNA methylation for regulation of gene expression. SAM may also be used to regenerate methionine in the methionine salvage pathway.

## Modules complete in this genome
Cysteine biosynthesis, serine => cysteine (M00021)
Methionine degradation (M00035)
